Organism: Chenopodium quinoa
Source: MapMan bin assignment (MapMan store resource 546)

Component (2):
aur62032439-ra, aur62024782-ra

Component (2):
aur62014846-ra, aur62017042-ra

MapMan bin: Protein translocation > peroxisome > importomer translocation system > receptor export system > Pex1-Pex6 subcomplex
Identifier: 23.4.1.5.1
Parent bin: Protein translocation > peroxisome > importomer translocation system > receptor export system
Child terms with annotated genes: Protein translocation > peroxisome > importomer translocation system > receptor export system > Pex1-Pex6 subcomplex > component Pex1 (2); Protein translocation > peroxisome > importomer translocation system > receptor export system > Pex1-Pex6 subcomplex > component Pex6 (2)
